Glycolysis / Gluconeogenesis in unclassified Lachnospiraceae (metagenomic species pangenome msp_0496)
Subsystem of Gut microbiome atlas model msp_0496, a genome-scale metabolic model of unclassified Lachnospiraceae (metagenomic species pangenome msp_0496). It holds 19 reactions.
The model file names no subsystems; reactions are grouped by the subsystem or pathway that their identifiers have in BiGG, VMH, KEGG or MetaCyc, so a group may be only a fragment of its pathway.

- ATP + CoA + Acetate + H+ → PPi + AMP + Acetyl-CoA in the cytosol. Acetate:CoA ligase (AMP-forming) (EC 6.2.1.1), no gene assigned.
- ATP + Oxaloacetate + H+ → ADP + CO2 + Phosphoenolpyruvate in the cytosol. ATP:oxaloacetate carboxy-lyase (transphosphorylating) (EC 4.1.1.49), no gene assigned.
- ADP + Phosphoenolpyruvate → ATP + Pyruvate in the cytosol. ATP:pyruvate O2-phosphotransferase (EC 2.7.1.40), no gene assigned.
- Pyruvate + TPP + H+ → CO2 + 2-Hydroxyethyl-ThPP in the cytosol. pyruvate:thiamin diphosphate acetaldehydetransferase (EC 1.2.4.1, 2.2.1.6, 4.1.1.1), no gene assigned.
- Lipoamide + 2-Hydroxyethyl-ThPP → TPP + S-Acetyldihydrolipoamide in the cytosol. 2-(alpha-Hydroxyethyl)thiamine diphosphate:lipoamide (EC 1.2.4.1), no gene assigned.
- NADH + Pyruvate + H+ → NAD + L-Lactate in the cytosol. (S)-Lactate:NAD+ oxidoreductase (EC 1.1.1.27), no gene assigned.
- CoA + Pyruvate + 2 Oxidizedferredoxin → CO2 + Acetyl-CoA + 2 H+ + 2 Reducedferredoxin in the cytosol. pyruvate:ferredoxin 2-oxidoreductase (CoA-acetylating) (EC 1.2.7.1), no gene assigned.
- 2-Phospho-D-glycerate ⇌ H2O + Phosphoenolpyruvate in the cytosol. 2-Phospho-D-glycerate hydro-lyase (EC 4.2.1.11), no gene assigned.
- NAD + Ethanol ⇌ NADH + H+ + Acetaldehyde in the cytosol. Ethanol:NAD+ oxidoreductase (EC 1.1.1.1, 1.1.1.71), no gene assigned.
- Glucose-1-phosphate ⇌ D-glucose-6-phosphate in the cytosol. alpha-D-Glucose 1-phosphate 1,6-phosphomutase (EC 5.4.2.2, 5.4.2.5), no gene assigned.
- D-glucose-6-phosphate ⇌ beta-D-Glucose 6-phosphate in the cytosol. alpha-D-Glucose 6-phosphate ketol-isomerase (EC 5.1.3.15, 5.3.1.9), no gene assigned.
- beta-D-Glucose 6-phosphate ⇌ D-fructose-6-phosphate in the cytosol. beta-D-Glucose 6-phosphate ketol-isomerase (EC 5.3.1.9), no gene assigned.
- Glyceraldehyde3-phosphate ⇌ Glycerone-phosphate in the cytosol. D-Glyceraldehyde-3-phosphate ketol-isomerase (EC 5.3.1.1), no gene assigned.
- NAD + Phosphate + Glyceraldehyde3-phosphate ⇌ NADH + 1,3-Bisphospho-D-glycerate in the cytosol. D-Glyceraldehyde-3-phosphate:NAD+ oxidoreductase(phosphorylating) (EC 1.2.1.12, 1.2.1.13, 1.2.1.59), no gene assigned.
- ADP + 1,3-Bisphospho-D-glycerate → ATP + H+ + 3-Phosphoglycerate in the cytosol. ATP:3-phospho-D-glycerate 1-phosphotransferase (EC 2.7.2.3), no gene assigned.
- 2-Phospho-D-glycerate ⇌ 3-Phosphoglycerate in the cytosol. 2-Phospho-D-glycerate 2,3-phosphomutase (EC 5.4.2.1, 5.4.2.4), no gene assigned.
- D-Glucose ⇌ beta-D-Glucose in the cytosol. alpha-D-Glucose 1-epimerase (EC 5.1.3.3), no gene assigned.
- ATP + beta-D-Glucose → ADP + beta-D-Glucose 6-phosphate in the cytosol. ATP:D-glucose 6-phosphotransferase (EC 2.7.1.1, 2.7.1.2), no gene assigned.
- D-Glucose + H+ + Protein N-pros-phosphohistidine → D-glucose-6-phosphate + Protein histidine in the cytosol. Protein-N(pai)-phosphohistidine:sugar N(pai)-phosphotransferase (EC 2.7.1.69), no gene assigned.